Histidine metabolism in Thioalkalivibrio halophilus HL17
Subsystem of EMBL GEMs Thioalkalivibrio halophilus HL17, a genome-scale metabolic model of Thioalkalivibrio halophilus HL17. It holds 11 reactions and 11 genes.
The model file names no subsystems; reactions are grouped by the subsystem or pathway that their identifiers have in BiGG, VMH, KEGG or MetaCyc, so a group may be only a fragment of its pathway.

- Allantoate + H2O ⇌ (-)-Ureidoglycolate + Urea in the cytosol. Allantoate amidinohydrolase  reversible (EC 3.5.3.4), encoded by WP_018947207.1.
- ATP + Alpha-D-Ribose 5-phosphate ⇌ AMP + H+ + 5-Phospho-alpha-D-ribose 1-diphosphate in the cytosol. Phosphoribosylpyrophosphate synthetase (EC 2.7.6.1), encoded by WP_018947433.1.
- ATP + 5-Phospho-alpha-D-ribose 1-diphosphate → Diphosphate + 1-(5-Phosphoribosyl)-ATP in the cytosol. ATP phosphoribosyltransferase (EC 2.4.2.17), encoded by WP_018947396.1.
- H2O + 1-(5-Phosphoribosyl)-ATP → H+ + Diphosphate + 1-(5-Phosphoribosyl)-AMP in the cytosol. Phosphoribosyl-ATP pyrophosphatase (EC 3.6.1.31), encoded by WP_018947276.1.
- H2O + 1-(5-Phosphoribosyl)-AMP → 1-(5-Phosphoribosyl)-5-[(5-phosphoribosylamino)methylideneamino]imidazole-4-carboxamide in the cytosol. Phosphoribosyl-AMP cyclohydrolase (EC 3.5.4.19), encoded by WP_077244243.1.
- 1-(5-Phosphoribosyl)-5-[(5-phosphoribosylamino)methylideneamino]imidazole-4-carboxamide ⇌ 5-[(5-phospho-1-deoxyribulos-1-ylamino)methylideneamino]-1-(5-phosphoribosyl)imidazole-4-carboxamide in the cytosol. 1-(5-phosphoribosyl)-5-[(5-phosphoribosylamino)methylideneamino)imidazole-4-carboxamide isomerase (EC 5.3.1.16), encoded by WP_018868865.1.
- L-Glutamine + 5-[(5-phospho-1-deoxyribulos-1-ylamino)methylideneamino]-1-(5-phosphoribosyl)imidazole-4-carboxamide → 5-Amino-1-(5-Phospho-D-ribosyl)imidazole-4-carboxamide + D-erythro-1-(Imidazol-4-yl)glycerol 3-phosphate + L-Glutamate + H+ in the cytosol. Imidazole-glycerol-3-phosphate synthase (EC 4.1.3.-), encoded by WP_018947277.1 and WP_077244046.1.
- D-erythro-1-(Imidazol-4-yl)glycerol 3-phosphate → H2O + 3-(Imidazol-4-yl)-2-oxopropyl phosphate in the cytosol. Imidazoleglycerol-phosphate dehydratase (EC 4.2.1.19), encoded by WP_019022570.1.
- L-Glutamate + 3-(Imidazol-4-yl)-2-oxopropyl phosphate → 2-Oxoglutarate + L-Histidinol phosphate in the cytosol. Histidinol-phosphate transaminase (EC 2.6.1.9), encoded by WP_077244800.1.
- H2O + L-Histidinol phosphate → L-Histidinol + Phosphate in the cytosol. Histidinol-phosphatase (EC 3.1.3.15), no gene assigned.
- H2O + L-Histidinol + 2 Nicotinamide adenine dinucleotide → 3 H+ + L-Histidine + 2 Nicotinamide adenine dinucleotide - reduced in the cytosol. Histidinol dehydrogenase (EC 1.1.1.23), encoded by WP_018947394.1.

Genes: WP_018947207.1, WP_018947396.1, WP_018947394.1, WP_077244800.1, WP_018947277.1, WP_077244046.1, WP_019022570.1, WP_077244243.1, WP_018947276.1, WP_018868865.1, WP_018947433.1